A KEGG organism pathway
Organism: Poecilia reticulata (guppy) (Eukaryotes > Animals > Fishes > other Teleostei)
The steps and any description are KEGG's general ones. This genome's genes are matched to them by orthology.

Genes:
- pop1 (103478821): ribonucleases P/MRP protein subunit POP1 [K01164; EC 3.1.26.5]
- 103463034: casein kinase II subunit alpha'-like [K03097; EC 2.7.11.1]
- 103465502: casein kinase II subunit alpha isoform X1 [K03097; EC 2.7.11.1]
- csnk2a2b (103466228): casein kinase II subunit alpha' [K03097; EC 2.7.11.1]
- 103478532: casein kinase II subunit alpha-like [K03097; EC 2.7.11.1]
- csnk2b (103472902): casein kinase II subunit beta [K03115]
- 103478541: casein kinase II subunit beta-like [K03115]
- eif6 (103464279): translation initiation factor 6 [K03264]
- pop5 (103469707): ribonuclease P/MRP protein subunit POP5 [K03537; EC 3.1.26.5]
- pop4 (103462323): ribonuclease P protein subunit p29 [K03538; EC 3.1.26.5]
- rpp30 (103482137): ribonuclease P protein subunit p30 isoform X1 [K03539; EC 3.1.26.5]
- drosha (103456699): ribonuclease 3 [K03685; EC 3.1.26.3]
- gtpbp4 (103479977): nucleolar GTP-binding protein [K06943]
- riok1 (103460851): serine/threonine-protein kinase RIO1 [K07178; EC 2.7.11.1]
- riok2 (103470386): serine/threonine-protein kinase RIO2 [K07179; EC 2.7.11.1]
- nmd3 (103474685): 60S ribosomal export protein NMD3 [K07562]
- ran (103471374): GTP-binding nuclear protein Ran isoform X1 [K07936]
- rcl1 (103473614): RNA 3'-terminal phosphate cyclase-like protein [K11108]
- gar1 (103471824): H/ACA ribonucleoprotein complex subunit 1 [K11128]
- nhp2 (103461312): H/ACA ribonucleoprotein complex subunit 2-like protein [K11129]
- nop10 (103480371): H/ACA ribonucleoprotein complex subunit 3 [K11130]
- dkc1 (103458114): H/ACA ribonucleoprotein complex subunit DKC1 [K11131; EC 5.4.99.-]
- nob1 (103460080): RNA-binding protein NOB1 [K11883]
- xrn1 (103478843): 5'-3' exoribonuclease 1 [K12618; EC 3.1.13.-]
- xrn2 (103457049): 5'-3' exoribonuclease 2 [K12619; EC 3.1.13.-]
- snu13b (103481973): U4/U6 small nuclear ribonucleoprotein SNU13 [K12845]
- rexo2 (103476359): oligoribonuclease [K13288; EC 3.1.-.-]
- nxf1a (103471442): nuclear RNA export factor [K14284]
- nxt2 (145553120): NTF2-related export protein 1/2 [K14285]
- xpo1a (103469967): exportin-1 [K14290]
- xpo1b (103477318): exportin-1 isoform X1 [K14290]
- nat10 (103466410): N-acetyltransferase 10 [K14521; EC 2.3.1.-]
- rpp38 (103478684): ribonuclease P protein subunit p38 [K14523; EC 3.1.26.5]
- 103462674: ribonuclease P protein subunit p25-like protein [K14525; EC 3.1.26.5]
- rpp25a (103466420): ribonuclease P protein subunit p25-like [K14525; EC 3.1.26.5]
- pop7 (103480573): ribonuclease P protein subunit p20 isoform X2 [K14527; EC 3.1.26.5]
- rpp40 (103460852): ribonuclease P protein subunit p40 isoform X1 [K14530; EC 3.1.26.5]
- efl1 (103462359): ribosome assembly protein 1 [K14536; EC 3.6.5.-]
- gnl2 (103477796): nuclear GTP-binding protein [K14537]
- gnl3 (103464896): nuclear GTP-binding protein [K14538]
- gnl3l (103465543): nuclear GTP-binding protein [K14538]
- lsg1 (103463483): large subunit GTPase 1 [K14539; EC 3.6.1.-]
- nol6 (103470455): U3 small nucleolar RNA-associated protein 22 [K14544]
- rrp7a (103468428): ribosomal RNA-processing protein 7 [K14545]
- wdr43 (103458694): U3 small nucleolar RNA-associated protein 5 [K14546]
- utp4 (103466740): U3 small nucleolar RNA-associated protein 4 [K14548]
- utp15 (103470009): U3 small nucleolar RNA-associated protein 15 [K14549]
- heatr1 (103481894): U3 small nucleolar RNA-associated protein 10 [K14550]
- utp18 (103469460): U3 small nucleolar RNA-associated protein 18 [K14553]
- wdr36 (103460440): U3 small nucleolar RNA-associated protein 21 [K14554]
- tbl3 (103469324): U3 small nucleolar RNA-associated protein 13 [K14555]
- wdr3 (103480399): U3 small nucleolar RNA-associated protein 12 [K14556]
- utp6 (103468653): U3 small nucleolar RNA-associated protein 6 [K14557]
- pwp2h (103473717): periodic tryptophan protein 2 [K14558]
- mphosph10 (103462392): U3 small nucleolar RNA-associated protein MPP10 [K14559]
- imp3 (103479085): U3 small nucleolar ribonucleoprotein protein IMP3 [K14560]
- imp4 (103469575): U3 small nucleolar ribonucleoprotein protein IMP4 [K14561]
- fbl (103478783): rRNA 2'-O-methyltransferase fibrillarin [K14563; EC 2.1.1.-]
- nop56 (103465002): nucleolar protein 56 [K14564]
- nop58 (103474075): nucleolar protein 58 [K14565]
- fcf1 (103458495): U3 small nucleolar RNA-associated protein 24 [K14566]
- 103482453: U3 small nucleolar RNA-associated protein 14 [K14567]
- emg1 (103478015): ribosomal RNA small subunit methyltransferase NEP1 [K14568; EC 2.1.1.260]
- bms1 (103482117): ribosome biogenesis protein BMS1 [K14569]
- rexo1 (103468228): RNA exonuclease [K14570; EC 3.1.-.-]
- 103469911: RNA exonuclease [K14570; EC 3.1.-.-]
- rexo5 (103482130): RNA exonuclease [K14570; EC 3.1.-.-]
- nvl (103476667): ribosome biogenesis ATPase [K14571]
- mdn1 (103457982): midasin [K14572]
- rbm28 (103466007): nucleolar protein 4 [K14573]
- sbds (103475136): ribosome maturation protein SDO1 [K14574]
- afg2a (103471880): ATPase family gene 2 protein homolog A [K14575]
- ak6 (103460175): adenylate kinase isoenzyme 6 [K18532; EC 2.7.4.3]

Name of this pathway: Ribosome biogenesis in eukaryotes - Poecilia reticulata (guppy)
KEGG pathway pret03008
Class: Genetic Information Processing > Translation
